MapMan bin: Lipid metabolism > sphingolipid biosynthesis > ceramide synthase (LOH)
Species: Punica granatum
Database: MapMan bin assignment (PLAZA 5.0)
Identifier: 5.4.6
Parent bin: Lipid metabolism > sphingolipid biosynthesis

Genes assigned to this bin (4):
- PGR044G0831
- PGR102G1830
- PGR119G0419
- PGR142G3869
